# Vitamin B6 metabolism - Anaerolineaceae bacterium oral taxon 439
KEGG pathway abao00750
Organism: Anaerolineaceae bacterium oral taxon 439 (Prokaryotes > Bacteria > Chloroflexota > unclassified Anaerolineaceae)
Genes are placed on KEGG's reference pathway by orthology. The organism may not use every step.
Class: Metabolism > Metabolism of cofactors and vitamins

Reactions:
  2-Oxo-3-hydroxy-4-phosphobutanoate <=> O-Phospho-4-hydroxy-L-threonine. O-Phospho-4-hydroxy-L-threonine + 2-Oxoglutarate <=> 2-Oxo-3-hydroxy-4-phosphobutanoate + L-Glutamate (R05085, EC 2.6.1.52). Catalysed by phosphoserine aminotransferase: BEQ56_07690.
  O-Phospho-4-hydroxy-L-threonine => 4-Hydroxy-L-threonine. O-Phospho-4-hydroxy-L-threonine + H2O <=> 4-Hydroxy-L-threonine + Orthophosphate (R05086, EC 4.2.3.1). Catalysed by threonine synthase: BEQ56_12275, BEQ56_02165.
